L-tryptophan degradation via kynurenine pathway in Streptomyces luteolifulvus

Class: Amino-acid degradation. Proteins placed by automatic annotation (unreviewed entries).

Sub-pathway: L-kynurenine from L-tryptophan
Step 1 of 2: tryptophan 2,3-dioxygenase (EC 1.13.11.11). Genes: kynA (F7R91_25980, A0A6H9UU29)
  L-tryptophan + O2 = N-formyl-L-kynurenine [RHEA:24536]
